Pyruvate metabolism - Allostella humosa
KEGG pathway shum00620
Organism: Allostella humosa (Prokaryotes > Bacteria > Alphaproteobacteria > Allostella)
Projected from a reference pathway through KEGG orthologs, so not all of it need apply to this organism.
Class: Metabolism > Carbohydrate metabolism

## Pyruvate oxidation, pyruvate => acetyl-CoA (module M00307, complete in this genome)
Step 1: Pyruvate + Thiamin diphosphate => 2-(alpha-Hydroxyethyl)thiamine diphosphate. Pyruvate + Thiamin diphosphate <=> 2-(alpha-Hydroxyethyl)thiamine diphosphate + CO2 (R00014, EC 1.2.4.1). Catalysed by pyruvate dehydrogenase E1 component subunit alpha: pdhA (STHU_25750); pyruvate dehydrogenase E1 component subunit beta: pdhB (STHU_25760); pyruvate dehydrogenase E1 component: STHU_27190.
Step 2: 2-(alpha-Hydroxyethyl)thiamine diphosphate + Enzyme N6-(lipoyl)lysine <=> [Dihydrolipoyllysine-residue acetyltransferase] S-acetyldihydrolipoyllysine + Thiamin diphosphate (R03270, EC 1.2.4.1). Catalysed by pyruvate dehydrogenase E1 component subunit alpha: pdhA; pyruvate dehydrogenase E1 component subunit beta: pdhB; pyruvate dehydrogenase E1 component: STHU_27190.
Step 3: [Dihydrolipoyllysine-residue acetyltransferase] S-acetyldihydrolipoyllysine <=> Acetyl-CoA + Enzyme N6-(dihydrolipoyl)lysine. Acetyl-CoA + Enzyme N6-(dihydrolipoyl)lysine <=> CoA + [Dihydrolipoyllysine-residue acetyltransferase] S-acetyldihydrolipoyllysine (R02569, EC 2.3.1.12). Catalysed by pyruvate dehydrogenase E2 component (dihydrolipoyllysine-residue acetyltransferase): STHU_25770.
Alternative to steps 1-3: Pyruvate => Acetyl-CoA. Pyruvate + CoA + NAD+ <=> Acetyl-CoA + CO2 + NADH + H+ (R00209, EC 1.2.1.104). Catalysed by pyruvate dehydrogenase E1 component subunit alpha: pdhA; pyruvate dehydrogenase E1 component subunit beta: pdhB; pyruvate dehydrogenase E1 component: STHU_27190; dihydrolipoyl dehydrogenase: STHU_18190, STHU_25780, STHU_47940; pyruvate dehydrogenase E2 component (dihydrolipoyllysine-residue acetyltransferase): STHU_25770. Alternatively: 2 Reduced ferredoxin + Acetyl-CoA + CO2 + 2 H+ <=> 2 Oxidized ferredoxin + Pyruvate + CoA (R01196, EC 1.2.7.11). Catalysed by 2-oxoglutarate/2-oxoacid ferredoxin oxidoreductase subunit alpha: STHU_46670; 2-oxoglutarate/2-oxoacid ferredoxin oxidoreductase subunit beta: STHU_46660.
Step 4: Enzyme N6-(dihydrolipoyl)lysine <=> Enzyme N6-(lipoyl)lysine. Enzyme N6-(dihydrolipoyl)lysine + NAD+ <=> Enzyme N6-(lipoyl)lysine + NADH + H+ (R07618, EC 1.8.1.4). Catalysed by dihydrolipoyl dehydrogenase: STHU_18190, STHU_25780, STHU_47940.

## CAM (Crassulacean acid metabolism), dark (module M00168, complete in this genome)
Step 1: Phosphoenolpyruvate + CO2 => Oxaloacetate. Orthophosphate + Oxaloacetate <=> H2O + Phosphoenolpyruvate + CO2 (R00345, EC 4.1.1.31). Catalysed by phosphoenolpyruvate carboxylase: STHU_18460.
Step 2: Oxaloacetate <=> (S)-Malate. (S)-Malate + NAD+ <=> Oxaloacetate + NADH + H+ (R00342, EC 1.1.1.37). Catalysed by malate dehydrogenase: mdh (STHU_47990).

## CAM (Crassulacean acid metabolism), light (module M00169, complete in this genome)
Step 1: (S)-Malate <=> Pyruvate + CO2. (S)-Malate + NADP+ <=> Pyruvate + CO2 + NADPH + H+ (R00216, EC 1.1.1.40). Catalysed by malate dehydrogenase (oxaloacetate-decarboxylating)(NADP+): STHU_08810, STHU_54460.
Step 2: Pyruvate <=> Phosphoenolpyruvate. ATP + Pyruvate + Orthophosphate <=> AMP + Phosphoenolpyruvate + Diphosphate (R00206, EC 2.7.9.1). Catalysed by pyruvate, orthophosphate dikinase: STHU_17020.

## Further reactions
Phosphoenolpyruvate => Pyruvate. ATP + Pyruvate <=> ADP + Phosphoenolpyruvate (R00200, EC 2.7.1.40). Catalysed by pyruvate kinase: STHU_07600.
Acetyl phosphate => Acetate. Acetyl phosphate + H2O <=> Acetate + Orthophosphate (R00317, EC 3.6.1.7). Catalysed by acylphosphatase: acyP (STHU_08790).
Acetate <=> Acetyl-CoA. ATP + Acetate + CoA <=> ADP + Acetyl-CoA + Orthophosphate (R00229, EC 6.2.1.13). Catalysed by acetate---CoA ligase (ADP-forming): pauA (STHU_07900).
Acetate <=> Acetyl adenylate. ATP + Acetate <=> Diphosphate + Acetyl adenylate (R00316, EC 6.2.1.1). Catalysed by acetyl-CoA synthetase: STHU_07930, acs (STHU_36370), acsA (STHU_50740).
Acetyl adenylate <=> Acetyl-CoA. Acetyl adenylate + CoA <=> AMP + Acetyl-CoA (R00236, EC 6.2.1.1). Catalysed by acetyl-CoA synthetase: STHU_07930, acs, acsA.
Acetyl-CoA => Acetoacetyl-CoA. 2 Acetyl-CoA <=> CoA + Acetoacetyl-CoA (R00238, EC 2.3.1.9). Catalysed by acetyl-CoA C-acetyltransferase: STHU_17080, STHU_31860, STHU_43830, STHU_49230.
Acetyl-CoA => (S)-Malate. (S)-Malate + CoA <=> Acetyl-CoA + H2O + Glyoxylate (R00472, EC 2.3.3.9). Catalysed by malate synthase: STHU_36820.
Oxaloacetate => Pyruvate. Oxaloacetate <=> Pyruvate + CO2 (R00217, EC 4.1.1.112). Catalysed by oxaloacetate decarboxylase: STHU_15720.
Acetyl-CoA => Malonyl-CoA. ATP + Acetyl-CoA + HCO3- <=> ADP + Orthophosphate + Malonyl-CoA (R00742, EC 6.4.1.2). Catalysed by acetyl-CoA carboxylase, biotin carboxylase subunit: STHU_16810; acetyl-CoA carboxylase carboxyl transferase subunit alpha: accA (STHU_51210); acetyl-CoA carboxylase carboxyl transferase subunit beta: accD (STHU_00520); acetyl-CoA carboxylase biotin carboxyl carrier protein: STHU_16800.
Acetyl-CoA <=> Acetate. Acetyl-CoA + Propanoate <=> Acetate + Propanoyl-CoA (R00928, EC 2.8.3.1). Catalysed by propionate CoA-transferase: STHU_34160.
Acetyl-CoA => alpha-Isopropylmalate. alpha-Isopropylmalate + CoA <=> Acetyl-CoA + 3-Methyl-2-oxobutanoic acid + H2O (R01213, EC 2.3.3.13). Catalysed by 2-isopropylmalate synthase: leuA (STHU_02640), STHU_17610.
(R)-Lactate => Pyruvate. (R)-Lactate + 2 Ferricytochrome c <=> Pyruvate + 2 Ferrocytochrome c + 2 H+ (R00197, EC 1.1.2.4). Catalysed by D-lactate dehydrogenase (cytochrome): STHU_03630.
Phosphoenolpyruvate => Pyruvate. Nucleoside triphosphate + Pyruvate <=> NDP + Phosphoenolpyruvate (R02320, EC 2.7.1.40). Catalysed by pyruvate kinase: STHU_07600.
(S)-Malate <=> Fumarate. (S)-Malate <=> Fumarate + H2O (R01082, EC 4.2.1.2). Catalysed by fumarate hydratase, class I: STHU_54760; fumarate hydratase, class II: fumC (STHU_36840).
(S)-Lactate => Pyruvate. (S)-Lactate + 2 Ferricytochrome c <=> Pyruvate + 2 Ferrocytochrome c + 2 H+ (R00196, EC 1.1.2.3). Catalysed by L-lactate dehydrogenase (cytochrome): lldD2 (STHU_35050).
Acetaldehyde <=> Acetate. Acetaldehyde + NAD+ + H2O <=> Acetate + NADH + H+ (R00710, EC 1.2.1.3). Catalysed by aldehyde dehydrogenase (NAD+): STHU_10400, STHU_24200, STHU_38540.
Ethanol <=> Acetaldehyde. Ethanol + NAD+ <=> Acetaldehyde + NADH + H+ (R00754, EC 1.1.1.1). Catalysed by S-(hydroxymethyl)glutathione dehydrogenase / alcohol dehydrogenase: STHU_22450, STHU_29960, adhC3 (STHU_47120); alcohol dehydrogenase, propanol-preferring: STHU_33500.
(R)-S-Lactoylglutathione => (R)-Lactate. (R)-S-Lactoylglutathione + H2O <=> Glutathione + (R)-Lactate (R01736, EC 3.1.2.6). Catalysed by hydroxyacylglutathione hydrolase: gloB (STHU_49280).
(R)-Lactaldehyde <=> Methylglyoxal. (R)-Lactaldehyde + NAD+ <=> Methylglyoxal + NADH + H+ (R02527, EC 1.1.1.79). Catalysed by glyoxylate/hydroxypyruvate reductase: STHU_46170, STHU_51080.
(R)-S-Lactoylglutathione <=> Methylglyoxal. (R)-S-Lactoylglutathione <=> Glutathione + Methylglyoxal (R02530, EC 4.4.1.5). Catalysed by lactoylglutathione lyase: STHU_26590.

## Compounds on the reference map, across all species
Pyruvate; Acetyl-CoA; Acetate; Oxaloacetate; Succinate; Formate; Thiamin diphosphate; Phosphoenolpyruvate; Malonyl-CoA; Acetaldehyde; Fumarate; (S)-Malate; (S)-Lactate; Acetyl phosphate; (R)-Lactate; Acetoacetyl-CoA; (S)-Lactaldehyde; Ethanol; Methylglyoxal; (R)-Lactaldehyde; (R)-2-Hydroxybutane-1,2,4-tricarboxylate; (R)-2-Ethylmalate; alpha-Isopropylmalate; Acetylenedicarboxylate; (R)-S-Lactoylglutathione; 2-Hydroxyethylenedicarboxylate; 2-(alpha-Hydroxyethyl)thiamine diphosphate; Acetyl adenylate; 2-Propylmalate; Enzyme N6-(lipoyl)lysine; Enzyme N6-(dihydrolipoyl)lysine; [Dihydrolipoyllysine-residue acetyltransferase] S-acetyldihydrolipoyllysine

## Modules complete in this genome
CAM (Crassulacean acid metabolism), dark (M00168)
Pyruvate oxidation, pyruvate => acetyl-CoA (M00307)
CAM (Crassulacean acid metabolism), light (M00169)

## Related pathways
Glycolysis / Gluconeogenesis; Citrate cycle (TCA cycle); Fatty acid biosynthesis; Alanine, aspartate and glutamate metabolism; Glycine, serine and threonine metabolism; Valine, leucine and isoleucine biosynthesis; Lysine biosynthesis; Glyoxylate and dicarboxylate metabolism; Propanoate metabolism; Butanoate metabolism; Nicotinate and nicotinamide metabolism
